Lysine metabolism in Lentimicrobium saccharophilum TBC1
Subsystem of EMBL GEMs Lentimicrobium saccharophilum TBC1, a genome-scale metabolic model of Lentimicrobium saccharophilum TBC1. It holds 16 reactions and 7 genes.
The model file names no subsystems; reactions are grouped by the subsystem or pathway that their identifiers have in BiGG, VMH, KEGG or MetaCyc, so a group may be only a fragment of its pathway.

- L-Lysine + O2 -> CO2 + H+ + H2O + 5-Aminopentanamide in the cytosol. Lysine oxygenase (EC 1.13.12.2), no gene assigned.
- H2O + 5-Aminopentanamide -> 5-Aminopentanoate + Ammonia in the cytosol. APENTAMAH (EC 3.5.1.30), encoded by WP_062037570.1.
- 2-Oxoglutarate + 5-Aminopentanoate <-> L-Glutamate + 5-Oxopentanoate in the cytosol. 5-aminopentanoate:2-oxoglutarate aminotransferase (EC 2.6.1.48), no gene assigned.
- L-Glutamate + 2 Oxoadipate <-> 2-Oxoglutarate + L 2 Aminoadipate in the cytosol. 2 aminoadipate transaminase (EC 2.6.1.39), no gene assigned.
- 2-Oxoglutarate + D-Lysine <-> D-Glutamate + 6-Amino-2-oxohexanoate in the cytosol. D Lysine2 oxoglutarate aminotransferase, no gene assigned.
- 6-Amino-2-oxohexanoate <-> H2O + Delta1-Piperideine-2-carboxylate in the cytosol. PPD2CSPp spontaneous cyclization reaction, no gene assigned.
- H+ + Nicotinamide adenine dinucleotide phosphate - reduced + Delta1-Piperideine-2-carboxylate -> Nicotinamide adenine dinucleotide phosphate + L-Pipecolate in the cytosol. L PipecolateNADP 2 oxidoreductase (EC 1.5.1.21), no gene assigned.
- O2 + L-Pipecolate -> H+ + Hydrogen peroxide + 2,3,4,5-Tetrahydropyridine-2-carboxylate in the cytosol. L Pipecolateoxygen 1 6 oxidoreductase (EC 1.5.3.7), no gene assigned.
- H+ + H2O + 2,3,4,5-Tetrahydropyridine-2-carboxylate <-> L 2 Aminoadipate 6 semialdehyde in the cytosol. AAPSAS (EC 1.2.1.31, 1.4.1.18), no gene assigned.
- H2O + Nicotinamide adenine dinucleotide + L 2 Aminoadipate 6 semialdehyde -> 2 H+ + Nicotinamide adenine dinucleotide - reduced + L 2 Aminoadipate in the cytosol. L-aminoadipate-semialdehyde dehydrogenase (NADH) (EC 1.2.1.31), encoded by WP_062045083.1.
- H2O + Nicotinamide adenine dinucleotide + 5-Oxopentanoate -> 2 H+ + Nicotinamide adenine dinucleotide - reduced + Glutarate in the cytosol. Glutarate-semialdehyde:NAD+ oxidoreductase (EC 1.2.1.20), encoded by WP_062039294.1 or WP_062042640.1.
- ATP + Coenzyme A + Glutarate -> ADP + Phosphate + Glutaryl-CoA in the cytosol. Glutaryl-CoA synthetase (EC 6.2.1.6), encoded by WP_062044193.1.
- Flavin adenine dinucleotide oxidized + H+ + Glutaryl-CoA -> Crotonoyl-CoA + CO2 + Flavin adenine dinucleotide reduced in the cytosol. Glutaryl-CoA dehydrogenase (citosol) (EC 1.3.99.7), no gene assigned.
- L-Lysine <-> D-Lysine in the cytosol. Lysine racemase (EC 5.1.1.9), no gene assigned.
- H+ + 2 Oxoadipate + Lipoamide -> CO2 + S-Glutaryldihydrolipoamide in the cytosol. 2 Oxoadipatelipoamde 2 oxidoreductase decarboxylating and acceptor succinylating (EC 1.2.4.2), encoded by WP_062041135.1.
- Coenzyme A + S-Glutaryldihydrolipoamide -> Dihydrolipoamide + Glutaryl-CoA in the cytosol. Glutaryl CoAdihydrolipoamide S succinyltransferase (EC 2.3.1.61), encoded by WP_062041138.1.

Genes: WP_062045083.1, WP_062037570.1, WP_062044193.1, WP_062041138.1, WP_062041135.1, WP_062039294.1, WP_062042640.1